MapMan bin: Multi-process regulation > G-protein-dependent signalling > heterotrimeric G-protein complex
Species: Lupinus albus
Database: MapMan bin assignment (PLAZA 5.0)
Identifier: 27.9.2
Parent bin: Multi-process regulation > G-protein-dependent signalling
Child terms with annotated genes: Multi-process regulation > G-protein-dependent signalling > heterotrimeric G-protein complex > canonical component alpha (GPA) (2); Multi-process regulation > G-protein-dependent signalling > heterotrimeric G-protein complex > non-canonical component alpha (XLG) (9); Multi-process regulation > G-protein-dependent signalling > heterotrimeric G-protein complex > component beta (4); Multi-process regulation > G-protein-dependent signalling > heterotrimeric G-protein complex > component gamma (7)

Multi-process regulation > G-protein-dependent signalling > heterotrimeric G-protein complex > canonical component alpha (GPA) (2):
- Lalb_Chr08g0244751
- Lalb_Chr23g0268001

Multi-process regulation > G-protein-dependent signalling > heterotrimeric G-protein complex > non-canonical component alpha (XLG) (9):
Lalb_Chr03g0025951, Lalb_Chr05g0213101, Lalb_Chr05g0226941, Lalb_Chr09g0322881, Lalb_Chr09g0325371, Lalb_Chr14g0370541, Lalb_Chr22g0353591, Lalb_Chr22g0353601, Lalb_Chr24g0398231

Multi-process regulation > G-protein-dependent signalling > heterotrimeric G-protein complex > component beta (4):
Lalb_Chr00c44g0412631, Lalb_Chr00c44g0412641, Lalb_Chr03g0025731, Lalb_Chr08g0246621

Multi-process regulation > G-protein-dependent signalling > heterotrimeric G-protein complex > component gamma (7):
Lalb_Chr07g0181211 Lalb_Chr04g0263591 Lalb_Chr19g0127861 Lalb_Chr06g0162741 Lalb_Chr11g0074261 Lalb_Chr08g0243661 Lalb_Chr13g0299401
